Organism: Paracoccus halophilus. Proteins placed by automatic annotation (unreviewed entries).

Member: enoyl-[acyl-carrier-protein] reductase (NADH) (EC 1.3.1.9). Genes: IT41_13425 (A0A099F034), IT41_07750 (A0A099F3Q9), IT41_03640 (A0A099F6Z3)
  a 2,3-saturated acyl-[ACP] + NAD(+) = a (2E)-enoyl-[ACP] + NADH + H(+) [RHEA:10240]
Member: beta-ketoacyl-[acyl-carrier-protein] synthase III (EC 2.3.1.180). Genes: fabH (IT41_07935, A0A099F402)
  malonyl-[ACP] + acetyl-CoA + H(+) = 3-oxobutanoyl-[ACP] + CO2 + CoA [RHEA:12080]
Member: 3-hydroxyacyl-[acyl-carrier-protein] dehydratase (EC 4.2.1.59). Genes: IT41_03630 (A0A099F818)
  a (3R)-hydroxyacyl-[ACP] = a (2E)-enoyl-[ACP] + H2O [RHEA:13097]
Member: 3-oxoacyl-[acyl-carrier-protein] reductase (EC 1.1.1.100). Genes: IT41_11840 (A0A099F185)
  a (3R)-hydroxyacyl-[ACP] + NADP(+) = a 3-oxoacyl-[ACP] + NADPH + H(+) [RHEA:17397]
Member: beta-ketoacyl-[acyl-carrier-protein] synthase I (EC 2.3.1.41); beta-ketoacyl-[acyl-carrier-protein] synthase II (EC 2.3.1.179). Genes: IT41_09090 (A0A099F2X0)
  a fatty acyl-[ACP] + malonyl-[ACP] + H(+) = a 3-oxoacyl-[ACP] + holo-[ACP] + CO2 [RHEA:22836]
  (9Z)-hexadecenoyl-[ACP] + malonyl-[ACP] + H(+) = 3-oxo-(11Z)-octadecenoyl-[ACP] + holo-[ACP] + CO2 [RHEA:55040]
Other members. Genes: acpP (IT41_11850, A0A099F1F8), IT41_03535 (A0A099F6Y0)

Pathway: fatty acid biosynthesis (lipid metabolism) in Paracoccus halophilus.
